Purine nucleoside salvage in Paracoccus aestuarii

Class: Purine metabolism. Proteins placed by automatic annotation (unreviewed entries).

Other members. Genes: D3P06_18230 (A0A418ZP78)
